# Porphyrin metabolism - Mandrillus leucophaeus (drill)
KEGG pathway mleu00860
Organism: Mandrillus leucophaeus (drill) (Eukaryotes > Animals > Mammals > Primates)
The steps and any description are KEGG's general ones. This genome's genes are matched to them by orthology.
Class: Metabolism > Metabolism of cofactors and vitamins

## Heme biosynthesis, animals and fungi, glycine => heme (module M00868, complete in this genome)
1) Glycine => 5-Aminolevulinate. Succinyl-CoA + Glycine <=> 5-Aminolevulinate + CoA + CO2 (R00830, EC 2.3.1.37). Catalysed by 5-aminolevulinate synthase: ALAS1 (105544016), ALAS2 (105548114).
2) 5-Aminolevulinate => Porphobilinogen. 2 5-Aminolevulinate <=> Porphobilinogen + 2 H2O (R00036, EC 4.2.1.24). Catalysed by porphobilinogen synthase: ALAD (105552753).
3) Porphobilinogen => Hydroxymethylbilane. 4 Porphobilinogen + H2O <=> Hydroxymethylbilane + 4 Ammonia (R00084, EC 2.5.1.61). Catalysed by hydroxymethylbilane synthase: HMBS (105528240).
4) Hydroxymethylbilane => Uroporphyrinogen III. Hydroxymethylbilane <=> Uroporphyrinogen III + H2O (R03165, EC 4.2.1.75). Catalysed by uroporphyrinogen-III synthase: UROS (105544146).
5) Uroporphyrinogen III => Coproporphyrinogen III. Uroporphyrinogen III <=> Coproporphyrinogen III + 4 CO2 (R03197, EC 4.1.1.37). Catalysed by uroporphyrinogen decarboxylase: UROD (105555091).
6) Coproporphyrinogen III => Protoporphyrinogen IX. Coproporphyrinogen III + Oxygen <=> Protoporphyrinogen IX + 2 CO2 + 2 H2O (R03220, EC 1.3.3.3). Catalysed by coproporphyrinogen III oxidase: CPOX (105544535).
7) Protoporphyrinogen IX => Protoporphyrin. Protoporphyrinogen IX + 3 Oxygen <=> Protoporphyrin + 3 Hydrogen peroxide (R03222, EC 1.3.3.4). Catalysed by protoporphyrinogen/coproporphyrinogen III oxidase: PPOX (105536745).
8) Protoporphyrin => Heme. Protoporphyrin + Fe2+ <=> Heme + 2 H+ (R00310, EC 4.98.1.1). Catalysed by protoporphyrin/coproporphyrin ferrochelatase: FECH (105533304).

## Heme biosynthesis, bacteria, glutamyl-tRNA => coproporphyrin III => heme (module M00926, partly present)
1) L-Glutamyl-tRNA(Glu) => (S)-4-Amino-5-oxopentanoate. Reaction R04109. No gene is listed for this step.
2) (S)-4-Amino-5-oxopentanoate => 5-Aminolevulinate. Reaction R02272. No gene is listed for this step.
3) 5-Aminolevulinate => Porphobilinogen. Reaction R00036 (ALAD), as in step 2 of module M00868.
4) Porphobilinogen => Hydroxymethylbilane. Reaction R00084 (HMBS), as in step 3 of module M00868.
5) Hydroxymethylbilane => Uroporphyrinogen III. Reaction R03165 (UROS), as in step 4 of module M00868.
6) Uroporphyrinogen III => Coproporphyrinogen III. Reaction R03197 (UROD), as in step 5 of module M00868.
7) Coproporphyrinogen III => Coproporphyrin III. Coproporphyrinogen III + 3 Oxygen <=> Coproporphyrin III + 3 Hydrogen peroxide (R04178, EC 1.3.3.15). Catalysed by protoporphyrinogen/coproporphyrinogen III oxidase: PPOX.
8) Coproporphyrin III => Fe-coproporphyrin III. Fe-coproporphyrin III + 2 H+ <=> Coproporphyrin III + Fe2+ (R11329, EC 4.99.1.9). Catalysed by protoporphyrin/coproporphyrin ferrochelatase: FECH.
9) Fe-coproporphyrin III => Heme. Reaction R11522. No gene is listed for this step.

## Further reactions
- L-Glutamate => L-Glutamyl-tRNA(Glu). tRNA(Glu) + L-Glutamate + ATP <=> L-Glutamyl-tRNA(Glu) + Diphosphate + AMP (R05578, EC 6.1.1.17). Catalysed by glutamyl-tRNA synthetase: EARS2 (105545139); bifunctional glutamyl/prolyl-tRNA synthetase: EPRS1 (105531757).
- Cob(II)yrinate a,c diamide => Adenosyl cobyrinate a,c diamide. 2 ATP + 2 Cob(II)yrinate a,c diamide + [Reduced NADPH---hemoprotein reductase] <=> 2 Triphosphate + 2 Adenosyl cobyrinate a,c diamide + [Oxidized NADPH---hemoprotein reductase] (R12184, EC 2.5.1.17). Catalysed by cob(I)alamin adenosyltransferase: MMAB (105552238).
- Cob(I)yrinate a,c diamide => Adenosyl cobyrinate a,c diamide. Cob(I)yrinate a,c diamide + ATP <=> Adenosyl cobyrinate a,c diamide + Triphosphate (R05220, EC 2.5.1.17). Catalysed by cob(I)alamin adenosyltransferase: MMAB.
- Uroporphyrinogen I => Coproporphyrinogen I. Uroporphyrinogen I <=> Coproporphyrinogen I + 4 CO2 (R04972, EC 4.1.1.37). Catalysed by uroporphyrinogen decarboxylase: UROD.
- Heme <=> Biliverdin + Fe2+. Heme + 3 [Reduced NADPH---hemoprotein reductase] + 3 Oxygen <=> Biliverdin + CO + Fe2+ + 3 [Oxidized NADPH---hemoprotein reductase] + 3 H2O (R00311, EC 1.14.14.18). Catalysed by heme oxygenase 1: HMOX1 (105538933); heme oxygenase 2: HMOX2 (105538591).
- Fe2+ => Fe3+. Oxygen + 4 Fe2+ + 4 H+ <=> 4 Fe3+ + 2 H2O (R00078, EC 1.16.3.1). Catalysed by ferritin heavy chain: FTH1 (105549148), 105550000; ceruloplasmin: 105534111, 105534114; ferritin light chain: FTL (105539169), 105552364; hephaestin: HEPH (105529197), HEPHL1 (105550133); ferritin, mitochondrial: FTMT (105545035); frataxin: FXN (105532092).
- Biliverdin => Bilirubin. Bilirubin + NAD+ <=> Biliverdin + NADH + H+ (R02391, EC 1.3.1.24). Catalysed by biliverdin reductase: BLVRA (105541931); biliverdin reductase / flavin reductase: BLVRB (105542622).
- Bilirubin => Bilirubin beta-diglucuronide. 2 UDP-glucuronate + Bilirubin <=> 2 UDP + Bilirubin beta-diglucuronide (R02389, EC 2.4.1.17). Catalysed by glucuronosyltransferase: 105528584, 105530348, 105530351, 105530352, UGT2A3 (105530354), 105530355, 105530356, 105533285, 105533286, 105539813, 105539817, 105539862, 105541223.
- Bilirubin beta-diglucuronide => D-Urobilinogen. Bilirubin beta-diglucuronide + 2 H2O + 3 Reduced acceptor <=> D-Urobilinogen + 2 D-Glucuronate + 3 Acceptor (R04979, EC 3.2.1.31). Catalysed by beta-glucuronidase: GUSB (105548735).
- Biliverdin => Bilirubin. Bilirubin + NADP+ <=> Biliverdin + NADPH + H+ (R02393, EC 1.3.1.24). Catalysed by biliverdin reductase: BLVRA; biliverdin reductase / flavin reductase: BLVRB.
- Heme => Cytochrome c. Cytochrome c <=> Apocytochrome c + Heme (R02480, EC 4.4.1.17). Catalysed by cytochrome c heme-lyase: 105550039.
- Heme => Heme O. Heme + H2O + trans,trans-Farnesyl diphosphate <=> Heme O + Diphosphate (R07411, EC 2.5.1.141). Catalysed by heme o synthase: 105539444.
- Heme O => Heme A. Heme O + H2O + 2 Acceptor <=> Heme A + 2 Reduced acceptor (R07412, EC 1.17.99.9). Catalysed by heme a synthase: COX15 (105537737).
- Cob(I)alamin => Cobamide coenzyme. ATP + Cob(I)alamin <=> Triphosphate + Cobamide coenzyme (R01492, EC 2.5.1.17). Catalysed by cob(I)alamin adenosyltransferase: MMAB.
- Cobinamide => Adenosyl cobinamide. ATP + Cobinamide <=> Triphosphate + Adenosyl cobinamide (R07268, EC 2.5.1.17). Catalysed by cob(I)alamin adenosyltransferase: MMAB.

## Modules complete in this genome
- Heme biosynthesis, animals and fungi, glycine => heme (M00868)
